CDP-diacylglycerol biosynthesis in Thermosulfurimonas dismutans

Class: Phospholipid metabolism. Proteins placed by automatic annotation (unreviewed entries).

Sub-pathway: CDP-diacylglycerol from sn-glycerol 3-phosphate
Step 3 of 3: phosphatidate cytidylyltransferase (EC 2.7.7.41). Genes: TDIS_0798 (A0A179D525)
  a 1,2-diacyl-sn-glycero-3-phosphate + CTP + H(+) = a CDP-1,2-diacyl-sn-glycerol + diphosphate [RHEA:16229]
